Enzyme classification > EC_6 ligases > EC_6.2 ligase forming carbon-sulfur bond
Musa acuminata, MapMan bin assignment (PLAZA 5.0)

Identifier: 50.6.2
Parent bin: Enzyme classification > EC_6 ligases

Genes assigned to this bin (4):
Ma07_g28700, Ma06_g15820, Ma03_g33250, Ma08_g10580
